1,2-propanediol degradation in Klebsiella aerogenes KCTC 2190

Class: Polyol metabolism. Proteins placed by automatic annotation (unreviewed entries).

Member: phosphate propanoyltransferase (EC 2.3.1.222). Genes: EAE_10055 (A0A0H3FQD9)
  propanoyl-CoA + phosphate = propanoyl phosphate + CoA [RHEA:28046]
